# Selenocompound metabolism - Phenylobacterium zucineum
KEGG pathway pzu00450
Organism: Phenylobacterium zucineum (Prokaryotes > Bacteria > Alphaproteobacteria > Phenylobacterium)
Projected from a reference pathway through KEGG orthologs, so not all of it need apply to this organism.
Class: Metabolism > Metabolism of other amino acids

Reactions
L-Selenocysteine => L-Alanine + Hydrogen selenide. L-Selenocysteine + Reduced acceptor <=> Hydrogen selenide + L-Alanine + Acceptor (R03599, EC 4.4.1.16). Catalysed by cysteine desulfurase / selenocysteine lyase: PHZ_c1717.
Hydrogen selenide => Selenophosphoric acid. ATP + Hydrogen selenide + H2O <=> AMP + Selenophosphoric acid + Orthophosphate (R03595, EC 2.7.9.3). Catalysed by selenide, water dikinase: selD (PHZ_c1183).
Selenate => Adenylyl selenate. ATP + Selenate <=> Diphosphate + Adenylyl selenate (R04929, EC 2.7.7.4). Catalysed by bifunctional enzyme CysN/CysC: PHZ_c2264; sulfate adenylyltransferase subunit 2: cysD (PHZ_c2263).
Se-Methyl-L-selenocysteine => Methaneselenol. Se-Methyl-L-selenocysteine + H2O <=> Pyruvate + Ammonia + Methaneselenol (R09366, EC 4.4.1.1). Catalysed by cystathionine gamma-lyase: PHZ_c0072.
L-Selenocystathionine => Selenohomocysteine. L-Selenocystathionine + H2O <=> Selenohomocysteine + Ammonia + Pyruvate (R04941, EC 4.4.1.13). Catalysed by cysteine-S-conjugate beta-lyase: PHZ_c1462, PHZ_c1631.
Selenohomocysteine => L-Selenomethionine. Selenohomocysteine + 5-Methyltetrahydropteroyltri-L-glutamate <=> L-Selenomethionine + Tetrahydropteroyltri-L-glutamate (R09365, EC 2.1.1.13). Catalysed by 5-methyltetrahydrofolate--homocysteine methyltransferase: PHZ_c2649, PHZ_c2650.
L-Selenomethionine => Methaneselenol. L-Selenomethionine + H2O <=> Methaneselenol + Ammonia + 2-Oxobutanoate (R04770, EC 4.4.1.1). Catalysed by cystathionine gamma-lyase: PHZ_c0072.
L-Selenomethionine => Selenomethionyl-tRNA(Met). ATP + L-Selenomethionine + tRNA(Met) <=> AMP + Diphosphate + Selenomethionyl-tRNA(Met) (R04773, EC 6.1.1.10). Catalysed by methionyl-tRNA synthetase: metG (PHZ_c1207).
Selenite => Hydrogen selenide. Hydrogen selenide + 3 NADP+ + 3 H2O <=> Selenite + 3 NADPH + 5 H+ (R03596, EC 1.8.1.9). Catalysed by thioredoxin reductase (NADPH): trxB (PHZ_c2603), PHZ_c3043.
Methylselenic acid => Methaneselenol. 2 NADPH + 2 H+ + Methylselenic acid <=> 2 NADP+ + 2 H2O + Methaneselenol (R09372, EC 1.8.1.9). Catalysed by thioredoxin reductase (NADPH): trxB, PHZ_c3043.
